RNA biosynthesis > RNA polymerase III-dependent transcription > TFIIIc transcription factor complex > promotor-binding component TFC3
Calamus simplicifolius, MapMan bin assignment (PLAZA 5.0)

Identifier: 15.4.4.3
Parent bin: RNA biosynthesis > RNA polymerase III-dependent transcription > TFIIIc transcription factor complex

Genes assigned to this bin (2):
- CALSI_Maker00049860
- CALSI_Maker00049358
